# Taurine and hypotaurine metabolism - Candidatus Symbiobacter mobilis
KEGG pathway cbx00430
Organism: Candidatus Symbiobacter mobilis (Prokaryotes > Bacteria > Betaproteobacteria > Symbiobacter)
Genes are placed on KEGG's reference pathway by orthology. The organism may not use every step.
Class: Metabolism > Metabolism of other amino acids

Phosphate acetyltransferase-acetate kinase pathway, acetyl-CoA => acetate (module M00579, complete in this genome):
Step 1: Acetyl-CoA <=> Acetyl phosphate. Acetyl-CoA + Orthophosphate <=> CoA + Acetyl phosphate (R00230, EC 2.3.1.8). Catalysed by phosphate acetyltransferase: pta (Cenrod_0908).
Step 2: Acetyl phosphate <=> Acetate. ATP + Acetate <=> ADP + Acetyl phosphate (R00315, EC 2.7.2.1). Catalysed by acetate kinase: ackA (Cenrod_0907).

Modules complete in this genome:
  Phosphate acetyltransferase-acetate kinase pathway, acetyl-CoA => acetate (M00579)
